Transport, extracellular in Catenibacterium mitsuokai ERR2221198
Subsystem of AGORA2 Catenibacterium mitsuokai ERR2221198, a genome-scale metabolic model of Catenibacterium mitsuokai ERR2221198, version 2.01. It holds 102 reactions and 95 genes.

- Acetaldehyde [extracellular space] <-> Acetaldehyde [cytosol]. Acetaldehyde Reversible Transport, no gene assigned.
- N-acetyl-D-glucosamine [extracellular space] + Phosphoenolpyruvate [cytosol] -> N-acetyl-D-glucosamine 6-phosphate(2-) [cytosol] + Pyruvate [cytosol]. N-Acetyl-D-glucosamine transport via PEP:Pyr PTS (EC 2.7.1.69), encoded by unknown gene and ERR2221198.contigs.RAST.CDS.807 and ERR2221198.contigs.RAST.CDS.807 and ERR2221198.contigs.RAST.CDS.408.
- Acetate [extracellular space] <-> Acetate [cytosol]. acetate transporter, no gene assigned.
- L-alanyl-L-aspartate [extracellular space] + ATP [cytosol] + H2O [cytosol] -> ADP [cytosol] + L-alanyl-L-aspartate [cytosol] + H+ [cytosol] + phosphate [cytosol]. L-alanyl-L-aspartate transport via ABC system, encoded by ERR2221198.contigs.RAST.CDS.1297 or ERR2221198.contigs.RAST.CDS.1299 or ERR2221198.contigs.RAST.CDS.1298 or (ERR2221198.contigs.RAST.CDS.1072 or ERR2221198.contigs.RAST.CDS.263 or ERR2221198.contigs.RAST.CDS.331 or ERR2221198.contigs.RAST.CDS.1301 or ERR2221198.contigs.RAST.CDS.262).
- L-alanyl-L-glutamine [extracellular space] + ATP [cytosol] + H2O [cytosol] -> ADP [cytosol] + L-alanyl-L-glutamine [cytosol] + H+ [cytosol] + phosphate [cytosol]. L-alanyl-L-glutamine transport via ABC system, encoded by ERR2221198.contigs.RAST.CDS.1297 or ERR2221198.contigs.RAST.CDS.1299 or ERR2221198.contigs.RAST.CDS.1298 or (ERR2221198.contigs.RAST.CDS.1072 or ERR2221198.contigs.RAST.CDS.1301 or ERR2221198.contigs.RAST.CDS.331 or ERR2221198.contigs.RAST.CDS.262 or ERR2221198.contigs.RAST.CDS.263).
- L-alanyl-L-glutamate [extracellular space] + ATP [cytosol] + H2O [cytosol] -> ADP [cytosol] + L-alanyl-L-glutamate [cytosol] + H+ [cytosol] + phosphate [cytosol]. L-alanyl-L-glutamate transport via ABC system, encoded by ERR2221198.contigs.RAST.CDS.1297 or ERR2221198.contigs.RAST.CDS.1299 or ERR2221198.contigs.RAST.CDS.1298 or (ERR2221198.contigs.RAST.CDS.263 or ERR2221198.contigs.RAST.CDS.331 or ERR2221198.contigs.RAST.CDS.1301 or ERR2221198.contigs.RAST.CDS.262 or ERR2221198.contigs.RAST.CDS.1072).
- L-alanylglycine [extracellular space] + ATP [cytosol] + H2O [cytosol] -> ADP [cytosol] + L-alanylglycine [cytosol] + H+ [cytosol] + phosphate [cytosol]. L-alanylglycine transport via ABC system, encoded by ERR2221198.contigs.RAST.CDS.1297 or ERR2221198.contigs.RAST.CDS.1299 or ERR2221198.contigs.RAST.CDS.1298 or (ERR2221198.contigs.RAST.CDS.1301 or ERR2221198.contigs.RAST.CDS.262 or ERR2221198.contigs.RAST.CDS.331 or ERR2221198.contigs.RAST.CDS.263 or ERR2221198.contigs.RAST.CDS.1072).
- L-alanyl-L-histidine [extracellular space] + ATP [cytosol] + H2O [cytosol] -> ADP [cytosol] + L-alanyl-L-histidine [cytosol] + H+ [cytosol] + phosphate [cytosol]. L-alanyl-L-histidine transport via ABC system, encoded by ERR2221198.contigs.RAST.CDS.1297 or ERR2221198.contigs.RAST.CDS.1299 or ERR2221198.contigs.RAST.CDS.1298 or (ERR2221198.contigs.RAST.CDS.1072 or ERR2221198.contigs.RAST.CDS.1301 or ERR2221198.contigs.RAST.CDS.262 or ERR2221198.contigs.RAST.CDS.331 or ERR2221198.contigs.RAST.CDS.263).
- L-alanyl-L-leucine [extracellular space] + ATP [cytosol] + H2O [cytosol] -> ADP [cytosol] + L-alanyl-L-leucine [cytosol] + H+ [cytosol] + phosphate [cytosol]. L-alanyl-L-leucine transport via ABC system, encoded by ERR2221198.contigs.RAST.CDS.1297 or ERR2221198.contigs.RAST.CDS.1299 or ERR2221198.contigs.RAST.CDS.1298 or (ERR2221198.contigs.RAST.CDS.263 or ERR2221198.contigs.RAST.CDS.1301 or ERR2221198.contigs.RAST.CDS.331 or ERR2221198.contigs.RAST.CDS.262 or ERR2221198.contigs.RAST.CDS.1072).
- L-alanyl-L-threonine [extracellular space] + ATP [cytosol] + H2O [cytosol] -> ADP [cytosol] + L-alanyl-L-threonine [cytosol] + H+ [cytosol] + phosphate [cytosol]. L-alanyl-L-threonine transport via ABC system, encoded by ERR2221198.contigs.RAST.CDS.1297 or ERR2221198.contigs.RAST.CDS.1299 or ERR2221198.contigs.RAST.CDS.1298 or (ERR2221198.contigs.RAST.CDS.1072 or ERR2221198.contigs.RAST.CDS.263 or ERR2221198.contigs.RAST.CDS.1301 or ERR2221198.contigs.RAST.CDS.331 or ERR2221198.contigs.RAST.CDS.262).
- L-alanine [extracellular space] + H+ [extracellular space] <-> L-alanine [cytosol] + H+ [cytosol]. L-Alanine Reversible Transport via Proton Symport, no gene assigned.
- Arbutin [extracellular space] + Phosphoenolpyruvate [cytosol] -> Arbutin 6-phosphate [cytosol] + Pyruvate [cytosol]. arbutin transport via PEP:Pyr PTS, encoded by unknown genes and ERR2221198.contigs.RAST.CDS.408.
- ATP [cytosol] + Biotin [extracellular space] + H2O [cytosol] -> ADP [cytosol] + Biotin [cytosol] + H+ [cytosol] + phosphate [cytosol]. Biotin transport via ABC system, encoded by ERR2221198.contigs.RAST.CDS.1765.
- Butyrate [extracellular space] + H+ [extracellular space] <-> Butyrate [cytosol] + H+ [cytosol]. Butyrate Transport via Proton Symport, Reversible, no gene assigned.
- calcium(2+) [extracellular space] + H+ [cytosol] -> calcium(2+) [cytosol] + H+ [extracellular space]. Calcium transport via proton antiport, irreversible, no gene assigned.
- ATP [cytosol] + Cadmium [cytosol] + H2O [cytosol] -> ADP [cytosol] + Cadmium [extracellular space] + H+ [cytosol] + phosphate [cytosol]. cadmium transport out via ABC system (EC 3.6.3.3, 3.6.3.46), encoded by ERR2221198.contigs.RAST.CDS.1616 or ERR2221198.contigs.RAST.CDS.509 or ERR2221198.contigs.RAST.CDS.1541 or ERR2221198.contigs.RAST.CDS.2516 or ERR2221198.contigs.RAST.CDS.1618 or ERR2221198.contigs.RAST.CDS.1617.
- cellobiose [extracellular space] + Phosphoenolpyruvate [cytosol] -> 6-Phospho-beta-D-glucosyl-(1,4)-D-glucose [cytosol] + Pyruvate [cytosol]. cellobiose transport via PEPPyr PTS, encoded by ((ERR2221198.contigs.RAST.CDS.775 or ERR2221198.contigs.RAST.CDS.777 or ERR2221198.contigs.RAST.CDS.715) and (ERR2221198.contigs.RAST.CDS.1844 or ERR2221198.contigs.RAST.CDS.1590 or ERR2221198.contigs.RAST.CDS.768 or ERR2221198.contigs.RAST.CDS.1137 or ERR2221198.contigs.RAST.CDS.2327 or ERR2221198.contigs.RAST.CDS.233 or ERR2221198.contigs.RAST.CDS.506 or ERR2221198.contigs.RAST.CDS.941 or ERR2221198.contigs.RAST.CDS.779)) or (ERR2221198.contigs.RAST.CDS.1034 or ERR2221198.contigs.RAST.CDS.778 or ERR2221198.contigs.RAST.CDS.2463 or ERR2221198.contigs.RAST.CDS.1007 or ERR2221198.contigs.RAST.CDS.2007 or ERR2221198.contigs.RAST.CDS.1123 or ERR2221198.contigs.RAST.CDS.1035 or ERR2221198.contigs.RAST.CDS.1136).
- ATP [cytosol] + L-cysteinylglycine [extracellular space] + H2O [cytosol] -> ADP [cytosol] + L-cysteinylglycine [cytosol] + H+ [cytosol] + phosphate [cytosol]. L-cysteinylglycine transport via ABC system, encoded by ERR2221198.contigs.RAST.CDS.1297 or ERR2221198.contigs.RAST.CDS.1299 or ERR2221198.contigs.RAST.CDS.1298 or (ERR2221198.contigs.RAST.CDS.1072 or ERR2221198.contigs.RAST.CDS.263 or ERR2221198.contigs.RAST.CDS.1301 or ERR2221198.contigs.RAST.CDS.331 or ERR2221198.contigs.RAST.CDS.262).
- CO2 [extracellular space] <-> CO2 [cytosol]. CO2 Transporter via Diffusion, no gene assigned.
- Co2+ [cytosol] <-> Co2+ [extracellular space]. cobalt transport in/out via permease (no H+), no gene assigned.
- chromate [cytosol] + H+ [extracellular space] <-> chromate [extracellular space] + H+ [cytosol]. chromate transport out via proton antiport, encoded by ERR2221198.contigs.RAST.CDS.1773 or ERR2221198.contigs.RAST.CDS.2108 or ERR2221198.contigs.RAST.CDS.1772.
- meso-2,6-Diaminoheptanedioate [extracellular space] + ATP [cytosol] + H2O [cytosol] -> meso-2,6-Diaminoheptanedioate [cytosol] + ADP [cytosol] + H+ [cytosol] + phosphate [cytosol]. M-diaminopimelic acid ABC transport, no gene assigned.
- ATP [cytosol] + Dextrin [extracellular space] + H2O [cytosol] -> ADP [cytosol] + Dextrin [cytosol] + H+ [cytosol] + phosphate [cytosol]. Dextrin uptake via ABC transporter, no gene assigned.
- H+ [extracellular space] + D-lactate [extracellular space] <-> H+ [cytosol] + D-lactate [cytosol]. D-Lactate Transport via Proton Symport, no gene assigned.
- Ethanol [extracellular space] + H+ [extracellular space] <-> Ethanol [cytosol] + H+ [cytosol]. ethanol reversible transport via proton symport, no gene assigned.
- ATP [cytosol] + Fe2+ [extracellular space] + H2O [cytosol] -> ADP [cytosol] + Fe2+ [cytosol] + H+ [cytosol] + phosphate [cytosol]. iron (II) transport via ABC system, encoded by ERR2221198.contigs.RAST.CDS.30 or ERR2221198.contigs.RAST.CDS.922.
- ATP [cytosol] + Fe3+ [extracellular space] + H2O [cytosol] -> ADP [cytosol] + Fe3+ [cytosol] + H+ [cytosol] + phosphate [cytosol]. iron (III) transport via ABC system (EC 3.6.3.30), no gene assigned.
- Folate [extracellular space] + H+ [extracellular space] <-> Folate [cytosol] + H+ [cytosol]. Folate Transport via Proton Symport, no gene assigned.
- Formate [extracellular space] <-> Formate [cytosol]. formate transport via diffusion, no gene assigned.
- D-Fructose [extracellular space] + Phosphoenolpyruvate [cytosol] -> D-Fructose 1-phosphate [cytosol] + Pyruvate [cytosol]. D-fructose transport via PEP:Pyr PTS, encoded by (ERR2221198.contigs.RAST.CDS.74 or ERR2221198.contigs.RAST.CDS.77 or ERR2221198.contigs.RAST.CDS.2024) and (ERR2221198.contigs.RAST.CDS.77 or ERR2221198.contigs.RAST.CDS.2024 or ERR2221198.contigs.RAST.CDS.74) and ERR2221198.contigs.RAST.CDS.408 and (ERR2221198.contigs.RAST.CDS.74 or ERR2221198.contigs.RAST.CDS.77 or ERR2221198.contigs.RAST.CDS.2024) and unknown gene.
- galactitol [extracellular space] + Phosphoenolpyruvate [cytosol] -> Galactitol 1-phosphate [cytosol] + Pyruvate [cytosol]. Galactitol transport via PEP:Pyr PTS, encoded by unknown genes and ERR2221198.contigs.RAST.CDS.408.
- ATP [cytosol] + D-Galactose [extracellular space] + H2O [cytosol] -> ADP [cytosol] + D-Galactose [cytosol] + H+ [cytosol] + phosphate [cytosol]. D-galactose transport via ABC system (EC 3.6.3.17), encoded by unknown gene and ERR2221198.contigs.RAST.CDS.2254 and unknown gene.
- D-Glucosamine [extracellular space] + Phosphoenolpyruvate [cytosol] -> D-Glucosamine 6-phosphate [cytosol] + Pyruvate [cytosol]. D-glucosamine transport via PEP:Pyr PTS, encoded by unknown gene and ERR2221198.contigs.RAST.CDS.408.
- ATP [cytosol] + D-glucose [extracellular space] + H2O [cytosol] -> ADP [cytosol] + D-glucose [cytosol] + H+ [cytosol] + phosphate [cytosol]. D-glucose transport via ABC system (EC 3.6.3.17), no gene assigned.
- D-glucose [extracellular space] + Phosphoenolpyruvate [cytosol] -> D-Glucose 6-phosphate [cytosol] + Pyruvate [cytosol]. D-glucose transport via PEP:Pyr PTS, encoded by (ERR2221198.contigs.RAST.CDS.408 and unknown genes or ((ERR2221198.contigs.RAST.CDS.2582 or ERR2221198.contigs.RAST.CDS.1882) and (ERR2221198.contigs.RAST.CDS.2582 or ERR2221198.contigs.RAST.CDS.1882)).
- ATP [cytosol] + L-glutamine [extracellular space] + H2O [cytosol] -> ADP [cytosol] + L-glutamine [cytosol] + H+ [cytosol] + phosphate [cytosol]. L-glutamine transport via ABC system (EC 3.6.3.21), encoded by unknown gene and ERR2221198.contigs.RAST.CDS.976 and unknown gene.
- ATP [cytosol] + Glycyl-L-asparagine [extracellular space] + H2O [cytosol] -> ADP [cytosol] + Glycyl-L-asparagine [cytosol] + H+ [cytosol] + phosphate [cytosol]. Glycyl-L-asparagine transport via ABC system, encoded by ERR2221198.contigs.RAST.CDS.1297 or ERR2221198.contigs.RAST.CDS.1299 or ERR2221198.contigs.RAST.CDS.1298 or (ERR2221198.contigs.RAST.CDS.1301 or ERR2221198.contigs.RAST.CDS.262 or ERR2221198.contigs.RAST.CDS.331 or ERR2221198.contigs.RAST.CDS.263 or ERR2221198.contigs.RAST.CDS.1072).
- ATP [cytosol] + Glycyl-L-aspartate [extracellular space] + H2O [cytosol] -> ADP [cytosol] + Glycyl-L-aspartate [cytosol] + H+ [cytosol] + phosphate [cytosol]. Glycyl-L-aspartate transport via ABC system, encoded by ERR2221198.contigs.RAST.CDS.1297 or ERR2221198.contigs.RAST.CDS.1299 or ERR2221198.contigs.RAST.CDS.1298 or (ERR2221198.contigs.RAST.CDS.1072 or ERR2221198.contigs.RAST.CDS.1301 or ERR2221198.contigs.RAST.CDS.262 or ERR2221198.contigs.RAST.CDS.331 or ERR2221198.contigs.RAST.CDS.263).
- ATP [cytosol] + Gly-Cys [extracellular space] + H2O [cytosol] -> ADP [cytosol] + Gly-Cys [cytosol] + H+ [cytosol] + phosphate [cytosol]. Gly-Cys ABC transporter, encoded by ERR2221198.contigs.RAST.CDS.1297 or ERR2221198.contigs.RAST.CDS.1299 or ERR2221198.contigs.RAST.CDS.1298 or (ERR2221198.contigs.RAST.CDS.1072 or ERR2221198.contigs.RAST.CDS.263 or ERR2221198.contigs.RAST.CDS.1301 or ERR2221198.contigs.RAST.CDS.331 or ERR2221198.contigs.RAST.CDS.262).
- ATP [cytosol] + Glycyl-L-glutamine [extracellular space] + H2O [cytosol] -> ADP [cytosol] + Glycyl-L-glutamine [cytosol] + H+ [cytosol] + phosphate [cytosol]. Glycyl-L-glutamine transport via ABC system, encoded by ERR2221198.contigs.RAST.CDS.1297 or ERR2221198.contigs.RAST.CDS.1299 or ERR2221198.contigs.RAST.CDS.1298 or (ERR2221198.contigs.RAST.CDS.1072 or ERR2221198.contigs.RAST.CDS.1301 or ERR2221198.contigs.RAST.CDS.331 or ERR2221198.contigs.RAST.CDS.262 or ERR2221198.contigs.RAST.CDS.263).
- ATP [cytosol] + Glycyl-L-glutamate [extracellular space] + H2O [cytosol] -> ADP [cytosol] + Glycyl-L-glutamate [cytosol] + H+ [cytosol] + phosphate [cytosol]. Glycyl-L-glutamate transport via ABC system, encoded by ERR2221198.contigs.RAST.CDS.1297 or ERR2221198.contigs.RAST.CDS.1299 or ERR2221198.contigs.RAST.CDS.1298 or (ERR2221198.contigs.RAST.CDS.263 or ERR2221198.contigs.RAST.CDS.1301 or ERR2221198.contigs.RAST.CDS.331 or ERR2221198.contigs.RAST.CDS.262 or ERR2221198.contigs.RAST.CDS.1072).
- Glycylleucine [extracellular space] + H+ [extracellular space] -> Glycylleucine [cytosol] + H+ [cytosol]. Transport of Glycylleucine by the Apical Pept1 Amino Acid Transporters, encoded by ERR2221198.contigs.RAST.CDS.1297 or ERR2221198.contigs.RAST.CDS.1299 or ERR2221198.contigs.RAST.CDS.1298 or (ERR2221198.contigs.RAST.CDS.263 or ERR2221198.contigs.RAST.CDS.331 or ERR2221198.contigs.RAST.CDS.1301 or ERR2221198.contigs.RAST.CDS.262 or ERR2221198.contigs.RAST.CDS.1072).
- ATP [cytosol] + Glycyl-L-methionine [extracellular space] + H2O [cytosol] -> ADP [cytosol] + Glycyl-L-methionine [cytosol] + H+ [cytosol] + phosphate [cytosol]. Glycyl-L-methionine transport via ABC system, encoded by ERR2221198.contigs.RAST.CDS.1297 or ERR2221198.contigs.RAST.CDS.1299 or ERR2221198.contigs.RAST.CDS.1298 or (ERR2221198.contigs.RAST.CDS.1301 or ERR2221198.contigs.RAST.CDS.331 or ERR2221198.contigs.RAST.CDS.262 or ERR2221198.contigs.RAST.CDS.263 or ERR2221198.contigs.RAST.CDS.1072).
- ATP [cytosol] + Glycylphenylalanine [extracellular space] + H2O [cytosol] -> ADP [cytosol] + Glycylphenylalanine [cytosol] + H+ [cytosol] + phosphate [cytosol]. Glycyl-L-phenylalanine transport via ABC system, encoded by ERR2221198.contigs.RAST.CDS.1297 or ERR2221198.contigs.RAST.CDS.1299 or ERR2221198.contigs.RAST.CDS.1298 or (ERR2221198.contigs.RAST.CDS.1072 or ERR2221198.contigs.RAST.CDS.263 or ERR2221198.contigs.RAST.CDS.331 or ERR2221198.contigs.RAST.CDS.1301 or ERR2221198.contigs.RAST.CDS.262).
- ATP [cytosol] + Glycylproline [extracellular space] + H2O [cytosol] -> ADP [cytosol] + Glycylproline [cytosol] + H+ [cytosol] + phosphate [cytosol]. Glycyl-L-proline transport via ABC system, encoded by ERR2221198.contigs.RAST.CDS.1297 or ERR2221198.contigs.RAST.CDS.1299 or ERR2221198.contigs.RAST.CDS.1298 or (ERR2221198.contigs.RAST.CDS.263 or ERR2221198.contigs.RAST.CDS.1301 or ERR2221198.contigs.RAST.CDS.331 or ERR2221198.contigs.RAST.CDS.262 or ERR2221198.contigs.RAST.CDS.1072).
- ATP [cytosol] + Glycyl-L-tyrosine [extracellular space] + H2O [cytosol] -> ADP [cytosol] + Glycyl-L-tyrosine [cytosol] + H+ [cytosol] + phosphate [cytosol]. Glycyl-L-tyrosine transport via ABC system, encoded by ERR2221198.contigs.RAST.CDS.1297 or ERR2221198.contigs.RAST.CDS.1299 or ERR2221198.contigs.RAST.CDS.1298 or (ERR2221198.contigs.RAST.CDS.1072 or ERR2221198.contigs.RAST.CDS.263 or ERR2221198.contigs.RAST.CDS.1301 or ERR2221198.contigs.RAST.CDS.331 or ERR2221198.contigs.RAST.CDS.262).
- H2O [extracellular space] <-> H2O [cytosol]. H2O Transport via Diffusion, no gene assigned.
- ATP [cytosol] + H2O [cytosol] + Protoheme [extracellular space] -> ADP [cytosol] + H+ [cytosol] + Protoheme [cytosol] + phosphate [cytosol]. Heme transport via ABC system (EC 3.6.3.41), no gene assigned.
- ATP [cytosol] + H2O [cytosol] + Hg2+ [cytosol] -> ADP [cytosol] + H+ [cytosol] + Hg2+ [extracellular space] + phosphate [cytosol]. Mercury (Hg+2) ABC transporter, encoded by ERR2221198.contigs.RAST.CDS.1618 or ERR2221198.contigs.RAST.CDS.1617 or ERR2221198.contigs.RAST.CDS.1541 or ERR2221198.contigs.RAST.CDS.509 or ERR2221198.contigs.RAST.CDS.1616 or ERR2221198.contigs.RAST.CDS.2516.
- Hypoxanthine [extracellular space] <-> Hypoxanthine [cytosol]. Hypoxanthine Transport, encoded by ERR2221198.contigs.RAST.CDS.2143.
- ATP [cytosol] + H2O [cytosol] + L-isoleucine [extracellular space] -> ADP [cytosol] + H+ [cytosol] + L-isoleucine [cytosol] + phosphate [cytosol]. L-isoleucine transport via ABC system, encoded by ERR2221198.contigs.RAST.CDS.1642 or ERR2221198.contigs.RAST.CDS.1646 or ERR2221198.contigs.RAST.CDS.1644 or ERR2221198.contigs.RAST.CDS.1643 or ERR2221198.contigs.RAST.CDS.1645.
- H+ [extracellular space] + Isobutyrate, 2-Methylpropanoate [extracellular space] <-> H+ [cytosol] + Isobutyrate, 2-Methylpropanoate [cytosol]. Isobutyrate transport via proton symport, no gene assigned.
- Lactose [extracellular space] + Phosphoenolpyruvate [cytosol] -> Lactose 6-phosphate [cytosol] + Pyruvate [cytosol]. Lactose transport via PEP:Pyr PTS (EC 2.8.3.1), encoded by ERR2221198.contigs.RAST.CDS.11 or ERR2221198.contigs.RAST.CDS.579 or ERR2221198.contigs.RAST.CDS.11.
- ATP [cytosol] + H2O [cytosol] + L-leucine [extracellular space] -> ADP [cytosol] + H+ [cytosol] + L-leucine [cytosol] + phosphate [cytosol]. L-leucine transport via ABC system, encoded by ERR2221198.contigs.RAST.CDS.1642 or ERR2221198.contigs.RAST.CDS.1646 or ERR2221198.contigs.RAST.CDS.1644 or ERR2221198.contigs.RAST.CDS.1643 or ERR2221198.contigs.RAST.CDS.1645.
- H+ [extracellular space] + L-lactate [extracellular space] <-> H+ [cytosol] + L-lactate [cytosol]. L-Lactate Reversible Transport via Proton Symport, no gene assigned.
- ATP [cytosol] + H2O [cytosol] + Maltose [extracellular space] -> ADP [cytosol] + H+ [cytosol] + Maltose [cytosol] + phosphate [cytosol]. maltose transport via ABC system (EC 3.6.3.19), no gene assigned.
- Maltose [extracellular space] + Phosphoenolpyruvate [cytosol] -> Maltose 6-phosphate [cytosol] + Pyruvate [cytosol]. maltose transport via PEP:Pyr PTS, encoded by ERR2221198.contigs.RAST.CDS.408 and (ERR2221198.contigs.RAST.CDS.1882 or ERR2221198.contigs.RAST.CDS.2582) and (ERR2221198.contigs.RAST.CDS.2582 or ERR2221198.contigs.RAST.CDS.1882) and unknown gene.
- ATP [cytosol] + H2O [cytosol] + mannotriose (beta-1,4) [extracellular space] -> ADP [cytosol] + H+ [cytosol] + mannotriose (beta-1,4) [cytosol] + phosphate [cytosol]. mannotriose transport via ABC transporter, no gene assigned.
- ATP [cytosol] + H2O [cytosol] + D-Mannose [extracellular space] -> ADP [cytosol] + H+ [cytosol] + D-Mannose [cytosol] + phosphate [cytosol]. mannose transport via ABC transporter, no gene assigned.
- D-Mannose [extracellular space] + Phosphoenolpyruvate [cytosol] -> D-Mannose 6-phosphate [cytosol] + Pyruvate [cytosol]. D-mannose transport via PEP:Pyr PTS, encoded by (ERR2221198.contigs.RAST.CDS.861 or ERR2221198.contigs.RAST.CDS.937 or ERR2221198.contigs.RAST.CDS.1087 or ERR2221198.contigs.RAST.CDS.87) or ((ERR2221198.contigs.RAST.CDS.936 or ERR2221198.contigs.RAST.CDS.859) and ERR2221198.contigs.RAST.CDS.408 and (ERR2221198.contigs.RAST.CDS.1089 or ERR2221198.contigs.RAST.CDS.89 or ERR2221198.contigs.RAST.CDS.859) and unknown gene and (ERR2221198.contigs.RAST.CDS.938 or ERR2221198.contigs.RAST.CDS.88 or ERR2221198.contigs.RAST.CDS.860 or ERR2221198.contigs.RAST.CDS.1088)).
- H+ [extracellular space] + Melibiose [extracellular space] <-> H+ [cytosol] + Melibiose [cytosol]. Melibiose transport in via symport, reversible, encoded by ERR2221198.contigs.RAST.CDS.2250 or ERR2221198.contigs.RAST.CDS.2249.
- ATP [cytosol] + H2O [cytosol] + L-methionyl-L-alanine [extracellular space] -> ADP [cytosol] + H+ [cytosol] + L-methionyl-L-alanine [cytosol] + phosphate [cytosol]. L-methionyl-L-alanine transport via ABC system, encoded by ERR2221198.contigs.RAST.CDS.1297 or ERR2221198.contigs.RAST.CDS.1299 or ERR2221198.contigs.RAST.CDS.1298 or (ERR2221198.contigs.RAST.CDS.1072 or ERR2221198.contigs.RAST.CDS.263 or ERR2221198.contigs.RAST.CDS.331 or ERR2221198.contigs.RAST.CDS.1301 or ERR2221198.contigs.RAST.CDS.262).
- ATP [cytosol] + H2O [cytosol] + D-Methionine [extracellular space] -> ADP [cytosol] + H+ [cytosol] + D-Methionine [cytosol] + phosphate [cytosol]. D-methionine transport via ABC system, encoded by ERR2221198.contigs.RAST.CDS.949 and ERR2221198.contigs.RAST.CDS.950 and unknown gene.
- ATP [cytosol] + H2O [cytosol] + L-Methionine Sulfoxide [extracellular space] -> ADP [cytosol] + H+ [cytosol] + L-Methionine Sulfoxide [cytosol] + phosphate [cytosol]. L-methionine S-oxide transport via ABC system, encoded by unknown gene and ERR2221198.contigs.RAST.CDS.949 and ERR2221198.contigs.RAST.CDS.950.
- ATP [cytosol] + H2O [cytosol] + L-methionine-R-sulfoxide [extracellular space] -> ADP [cytosol] + H+ [cytosol] + L-methionine-R-sulfoxide [cytosol] + phosphate [cytosol]. L-methionine R-oxide transport via ABC system, encoded by unknown gene and ERR2221198.contigs.RAST.CDS.949 and ERR2221198.contigs.RAST.CDS.950.
- ATP [cytosol] + H2O [cytosol] + L-methionine [extracellular space] -> ADP [cytosol] + H+ [cytosol] + L-methionine [cytosol] + phosphate [cytosol]. L-methionine transport via ABC system, encoded by unknown gene and ERR2221198.contigs.RAST.CDS.949 and ERR2221198.contigs.RAST.CDS.950.
- ATP [cytosol] + H2O [cytosol] + magnesium [extracellular space] -> ADP [cytosol] + H+ [cytosol] + magnesium [cytosol] + phosphate [cytosol]. magnesium transport via ABC system (EC 3.6.3.2), no gene assigned.
- Menaquinone 7 [extracellular space] -> Menaquinone 7 [cytosol]. Menaquinone secretion (menaquinone 7), no gene assigned.
- D-Mannitol [extracellular space] + Phosphoenolpyruvate [cytosol] -> D-Mannitol 1-phosphate [cytosol] + Pyruvate [cytosol]. mannitol transport via PEP:Pyr PTS, encoded by unknown gene and ERR2221198.contigs.RAST.CDS.408 and unknown genes.
- H+ [extracellular space] + Mn2+ [extracellular space] -> H+ [cytosol] + Mn2+ [cytosol]. manganese transport in via proton symport, no gene assigned.
- Ammonium [extracellular space] <-> Ammonium [cytosol]. Transport of Ammonium ion (EC 3.2.1.18), no gene assigned.
- NMN [extracellular space] -> NMN [cytosol]. NMN permease, encoded by ERR2221198.contigs.RAST.CDS.2064.
- O2 [extracellular space] -> O2 [cytosol]. O2 transport in via diffusion, no gene assigned.
- H+ [extracellular space] + octadecanoate (n-C18:0) [extracellular space] -> H+ [cytosol] + octadecanoate (n-C18:0) [cytosol]. Octadecanoate transport via proton symport, no gene assigned.
- ATP [cytosol] + H2O [cytosol] + Lead [cytosol] -> ADP [cytosol] + H+ [cytosol] + Lead [extracellular space] + phosphate [cytosol]. Lead (Pb+2) ABC transporter, encoded by ERR2221198.contigs.RAST.CDS.1617 or ERR2221198.contigs.RAST.CDS.1618 or ERR2221198.contigs.RAST.CDS.1616 or ERR2221198.contigs.RAST.CDS.509 or ERR2221198.contigs.RAST.CDS.1541 or ERR2221198.contigs.RAST.CDS.2516.
- H+ [extracellular space] + L-phenylalanine [extracellular space] <-> H+ [cytosol] + L-phenylalanine [cytosol]. L-phenylalanine reversible transport via proton symport, no gene assigned.
- ATP [cytosol] + H2O [cytosol] + phosphate [extracellular space] -> ADP [cytosol] + H+ [cytosol] + 2 phosphate [cytosol]. phosphate transport via ABC system (EC 3.6.3.27), encoded by ERR2221198.contigs.RAST.CDS.2330 and ERR2221198.contigs.RAST.CDS.2331 and ERR2221198.contigs.RAST.CDS.2332 and ERR2221198.contigs.RAST.CDS.2329.
- 3 Sodium [extracellular space] + phosphate [extracellular space] -> 3 Sodium [cytosol] + phosphate [cytosol]. PIt7ir, encoded by ERR2221198.contigs.RAST.CDS.1492.
- Sodium [extracellular space] + (R)-Pantothenate [extracellular space] -> Sodium [cytosol] + (R)-Pantothenate [cytosol]. Pantothenate sodium symporter, no gene assigned.
- ATP [cytosol] + H2O [cytosol] + Putrescine [extracellular space] -> ADP [cytosol] + H+ [cytosol] + phosphate [cytosol] + Putrescine [cytosol]. Putrescine-ABC transport (EC 3.6.3.31), encoded by ERR2221198.contigs.RAST.CDS.156 and ERR2221198.contigs.RAST.CDS.153 and unknown genes and ERR2221198.contigs.RAST.CDS.154 and ERR2221198.contigs.RAST.CDS.155 and unknown gene.
- H+ [extracellular space] + Riboflavin [extracellular space] <-> H+ [cytosol] + Riboflavin [cytosol]. riboflavin transport in via proton symport reversible, encoded by ERR2221198.contigs.RAST.CDS.1891.
- Phosphoenolpyruvate [cytosol] + Salicin [extracellular space] -> Pyruvate [cytosol] + Salicin 6-phosphate [cytosol]. salicin transport via PEP:Pyr PTS, encoded by unknown genes and ERR2221198.contigs.RAST.CDS.408.
- Phosphoenolpyruvate [cytosol] + D-glucitol [extracellular space] -> Pyruvate [cytosol] + D-Sorbitol 6-phosphate [cytosol]. D sorbitol transport via PEPPyr PTS, encoded by ERR2221198.contigs.RAST.CDS.408 and unknown genes.
- ATP [cytosol] + H2O [cytosol] + Siroheme [extracellular space] -> ADP [cytosol] + H+ [cytosol] + phosphate [cytosol] + Siroheme [cytosol]. Siroheme transport via ABC system, no gene assigned.
- H+ [extracellular space] + sulfate [extracellular space] <-> H+ [cytosol] + sulfate [cytosol]. sulfate transport in via proton symport, encoded by ERR2221198.contigs.RAST.CDS.1870 or ERR2221198.contigs.RAST.CDS.1871 or ERR2221198.contigs.RAST.CDS.1036.
- ATP [cytosol] + H2O [cytosol] + Spermidine [extracellular space] -> ADP [cytosol] + H+ [cytosol] + phosphate [cytosol] + Spermidine [cytosol]. spermidine transport via ABC system (EC 3.6.3.31), encoded by ERR2221198.contigs.RAST.CDS.156 and ERR2221198.contigs.RAST.CDS.153 and unknown gene and ERR2221198.contigs.RAST.CDS.155 and unknown genes and ERR2221198.contigs.RAST.CDS.154.
- ATP [cytosol] + H2O [cytosol] + Stachyose [extracellular space] -> ADP [cytosol] + H+ [cytosol] + phosphate [cytosol] + Stachyose [cytosol]. stachyose transport via ABC system (import), no gene assigned.
- Succinate [cytosol] <-> Succinate [extracellular space]. Succinate transport via diffusion, no gene assigned.
- Phosphoenolpyruvate [cytosol] + Sucrose [extracellular space] -> Pyruvate [cytosol] + Sucrose 6-phosphate [cytosol]. sucrose transport via PEP:Pyr PTS (EC 2.7.1.69), encoded by ERR2221198.contigs.RAST.CDS.408 and (ERR2221198.contigs.RAST.CDS.2087 or ERR2221198.contigs.RAST.CDS.2565) and unknown gene and (ERR2221198.contigs.RAST.CDS.2565 or ERR2221198.contigs.RAST.CDS.2087).
- H+ [cytosol] + Thiamin [extracellular space] <-> H+ [extracellular space] + Thiamin [cytosol]. Thiamine Transport in via Proton Antiport, no gene assigned.
- Phosphoenolpyruvate [cytosol] + Trehalose [extracellular space] -> Pyruvate [cytosol] + alpha,alpha-Trehalose 6-phosphate [cytosol]. trehalose transport via PEP:Pyr PTS (EC 2.7.1.69), encoded by unknown genes and ERR2221198.contigs.RAST.CDS.408 and unknown gene.
- H+ [extracellular space] + L-tryptophan [extracellular space] <-> H+ [cytosol] + L-tryptophan [cytosol]. L-tryptophan reversible transport via proton symport, no gene assigned.
- H+ [extracellular space] + L-tyrosine [extracellular space] <-> H+ [cytosol] + L-tyrosine [cytosol]. L-tyrosine reversible transport via proton symport, no gene assigned.
- ATP [cytosol] + H2O [cytosol] + L-valine [extracellular space] -> ADP [cytosol] + H+ [cytosol] + phosphate [cytosol] + L-valine [cytosol]. L-valine transport via ABC system, encoded by ERR2221198.contigs.RAST.CDS.1642 or ERR2221198.contigs.RAST.CDS.1646 or ERR2221198.contigs.RAST.CDS.1644 or ERR2221198.contigs.RAST.CDS.1643 or ERR2221198.contigs.RAST.CDS.1645.
- H+ [extracellular space] + L-valine [extracellular space] <-> H+ [cytosol] + L-valine [cytosol]. L-valine reversible transport via proton symport, no gene assigned.
- H+ [extracellular space] + Xanthine [extracellular space] -> H+ [cytosol] + Xanthine [cytosol]. xanthine transport in via proton symport, encoded by ERR2221198.contigs.RAST.CDS.2474.
- ATP [cytosol] + H2O [cytosol] + Zinc [extracellular space] -> ADP [cytosol] + H+ [cytosol] + phosphate [cytosol] + Zinc [cytosol]. zinc transport via ABC system (EC 3.6.3.5), encoded by ERR2221198.contigs.RAST.CDS.1711 and ERR2221198.contigs.RAST.CDS.1710 and ERR2221198.contigs.RAST.CDS.1712.
- Chloride [extracellular space] <-> Chloride [cytosol]. Major Facilitator(MFS) TCDB:2.A.1.14.6, no gene assigned.
- ATP [cytosol] + Cu2+ [extracellular space] + H2O [cytosol] -> ADP [cytosol] + Cu2+ [cytosol] + H+ [cytosol] + phosphate [cytosol]. Copper transport via ABC system (EC 3.6.3.4), encoded by ERR2221198.contigs.RAST.CDS.1541 or ERR2221198.contigs.RAST.CDS.1616 or ERR2221198.contigs.RAST.CDS.509 or ERR2221198.contigs.RAST.CDS.2516 or ERR2221198.contigs.RAST.CDS.1617 or ERR2221198.contigs.RAST.CDS.1618.
- ATP [cytosol] + Cu2+ [cytosol] + H2O [cytosol] -> ADP [cytosol] + Cu2+ [extracellular space] + H+ [cytosol] + phosphate [cytosol]. Copper export via ATPase (EC 3.6.3, 3.6.3.4), encoded by ERR2221198.contigs.RAST.CDS.2516 or ERR2221198.contigs.RAST.CDS.1541 or ERR2221198.contigs.RAST.CDS.509 or ERR2221198.contigs.RAST.CDS.1616 or ERR2221198.contigs.RAST.CDS.1617 or ERR2221198.contigs.RAST.CDS.1618.
- potassium [extracellular space] <-> potassium [cytosol]. potassium transport via uniport reversible (facilitated diffusion), no gene assigned.
- H+ [extracellular space] + potassium [cytosol] -> H+ [cytosol] + potassium [extracellular space]. potassium proton antiporter irreversible, encoded by ERR2221198.contigs.RAST.CDS.1066 or ERR2221198.contigs.RAST.CDS.1067.